Organism: Caproiciproducens galactitolivorans. Proteins placed by automatic annotation (unreviewed entries).

Sub-pathway: ppGpp from GTP
Step 1 of 2: GTP diphosphokinase (EC 2.7.6.5). Genes: relA (CAGA_04970, A0A4Z0Y2Y1)
  GTP + ATP = guanosine 3'-diphosphate 5'-triphosphate + AMP [RHEA:22088]

Pathway: ppGpp biosynthesis (purine metabolism) in Caproiciproducens galactitolivorans.
